Organism: Zea mays
Source: MapMan bin assignment (MapMan store resource 537)

Genes assigned to this bin (10):
LOC100285385 LOC103635485 LOC103637341 LOC103645055 LOC103650479 LOC103654528 Zm00001d029592 Zm00001d037795 Zm00001d046162 Zm00001d049622

MapMan bin: Cell division > cytokinesis > endoplasmic reticulum (ER) reorganisation > ER tubulae formation factor (RHD3/RL)
Identifier: 13.4.5.2
Parent bin: Cell division > cytokinesis > endoplasmic reticulum (ER) reorganisation
